Organism: Heterocephalus glaber
Source: Rat Genome Database Pathway Ontology annotations
Evidence codes: ISO sequence orthology

Genes annotated directly: ISO from SMPDB (18):
Alox12, Ptges, Alox5, Ptgs1, Ggt1, Cyp2e1, Cyp2u1, Lta4h, Ptgds, Gpx1, Alox12b, Tbxas1, Ptgs2, Ltc4s, Ephx2, Jmjd7, Prxl2b, Ptgis

Pathway: leukotriene C4 synthase deficiency pathway
An autosomal recessive condition resulting from alteration in leukotriene C4 synthesis due to defects in the LTC4 synthase gene.
Identifier: PW:0002491
Synonyms: LTC4 synthase deficiency pathway
Parent terms: is a inborn error of metabolism pathway
